# Protein export - Christiangramia fulva
KEGG pathway grs03060
Organism: Christiangramia fulva (Prokaryotes > Bacteria > Bacteroidota > Christiangramia)
Genes are placed on KEGG's reference pathway by orthology. The organism may not use every step.
Class: Genetic Information Processing > Folding, sorting and degradation

Genes
  C7S20_02015: preprotein translocase subunit SecY [K03076]
  secE (C7S20_11055): preprotein translocase subunit SecE [K03073]
  C7S20_04005: preprotein translocase subunit SecG [K03075]
  C7S20_01685: protein translocase subunit SecDF [K12257]
  yajC (C7S20_01005): preprotein translocase subunit YajC [K03210]
  C7S20_11805: membrane protein insertase YidC [K03217]
  secA (C7S20_10920): preprotein translocase subunit SecA [K03070; EC 7.4.2.8]
  C7S20_01910: signal recognition particle protein [K03106; EC 3.6.5.4]
  ffs (C7S20_11585): signal recognition particle sRNA small type [K01983]
  C7S20_11680: signal recognition particle-docking protein FtsY [K03110]
  C7S20_01595: twin-arginine translocase TatA/TatE family subunit [K03116]
  C7S20_05965: twin-arginine translocase TatA/TatE family subunit [K03116]
  tatC (C7S20_00115): twin-arginine translocase subunit TatC [K03118]
  C7S20_12150: signal peptidase I [K03100; EC 3.4.21.89]
  C7S20_06505: lipoprotein signal peptidase [K03101; EC 3.4.23.36]
